Spermidine biosynthesis in Pilimelia anulata

Class: Amine and polyamine biosynthesis. Proteins placed by automatic annotation (unreviewed entries).

Sub-pathway: spermidine from putrescine
Step 1 of 1: spermidine synthase (EC 2.5.1.16). Genes: speE (GCM10010123_35840, A0A8J3BEG5)
  S-adenosyl 3-(methylsulfanyl)propylamine + putrescine = S-methyl-5'-thioadenosine + spermidine + H(+) [RHEA:12721]
